Organism: Homo sapiens
Evidence: text mining, prediction, high-throughput screens or automatic expansion of pathway diagrams; not curated as such by hand

Text-mined or predicted regulation:
- Transcription factors without a cited paper, each regulates transcription of [this gene product]: BCL3, BRCA1, EBF1, MYC, NR3C1, PBX3, SMARCA4, TAF1, YY1, ZBTB33 [ENCODE-proximal]; ETS1 [ENCODE-proximal, PAZAR, DoRothEA confidence D]; SPI1, VDR [PAZAR, DoRothEA confidence D]; TEAD2 [ReMap, DoRothEA confidence D]

Target: RPS11
Identifier: P62280
Protein name: Small ribosomal subunit protein uS17